A KEGG organism pathway
Organism: Culex pipiens pallens (northern house mosquito) (Eukaryotes > Animals > Insects > Diptera)
The steps and any description are KEGG's general ones. This genome's genes are matched to them by orthology.

Genes:
  120424933: V-type proton ATPase 116 kDa subunit a 1-like isoform X1 [K02154]
  Vha100-1 (120425404): V-type proton ATPase 116 kDa subunit a 1 isoform X1 [K02154]
  120420850: V-type proton ATPase 116 kDa subunit a 1-like isoform X1 [K02154]
  VhaAC39-1 (120421456): V-type proton ATPase subunit d 1 [K02146]
  VhaSFD (120417288): V-type proton ATPase subunit H isoform X1 [K02144]
  VhaAC45 (120414826): V-type proton ATPase subunit S1 [K03662]
  Vha16-1 (120424171): V-type proton ATPase 16 kDa proteolipid subunit c [K02155]
  120418418: V-type proton ATPase 21 kDa proteolipid subunit c''-like [K03661]
  120412505: V-type proton ATPase 21 kDa proteolipid subunit c''-like [K03661]
  Rbcn-3A (120416617): dmX-like protein 2 isoform X1 [K24155]
  Rbcn-3B (120431276): WD repeat-containing protein 7 isoform X1 [K24738]
  mtd (120422105): uncharacterized protein LOC120422105 isoform X1 [K25442]
  120415882: cathepsin B-like [K01363; EC 3.4.22.1]
  120416156: cathepsin B-like [K01363; EC 3.4.22.1]
  120416165: cathepsin B-like [K01363; EC 3.4.22.1]
  120416172: cathepsin B-like [K01363; EC 3.4.22.1]
  120416183: cathepsin B-like [K01363; EC 3.4.22.1]
  120416356: cathepsin B [K01363; EC 3.4.22.1]
  120416911: LOW QUALITY PROTEIN: cathepsin B-like cysteine proteinase 3 [K01363; EC 3.4.22.1]
  120419684: cathepsin B-like [K01363; EC 3.4.22.1]
  120419697: cathepsin B-like [K01363; EC 3.4.22.1]
  120419698: cathepsin B-like [K01363; EC 3.4.22.1]
  120421574: cathepsin B-like [K01363; EC 3.4.22.1]
  120421576: cathepsin B-like [K01363; EC 3.4.22.1]
  120421577: cathepsin B-like [K01363; EC 3.4.22.1]
  128092297: cathepsin B-like [K01363; EC 3.4.22.1]
  120413276: lysosomal aspartic protease [K01379; EC 3.4.23.5]
  120425365: uncharacterized protein LOC120425365 isoform X1 [K01373; EC 3.4.22.41]
  120416759: cathepsin L [K01365; EC 3.4.22.15]
  128092742: cathepsin L-like [K01365; EC 3.4.22.15]
  120418245: cathepsin O-like [K01374; EC 3.4.22.42]
  120425482: beta-galactosidase-like isoform X1 [K12309; EC 3.2.1.23]
  120425483: beta-galactosidase-like isoform X1 [K12309; EC 3.2.1.23]
  120425484: beta-galactosidase-1-like protein [K12309; EC 3.2.1.23]
  120432378: lysosomal alpha-glucosidase-like [K12316; EC 3.2.1.20]
  120432131: lysosomal acid glucosylceramidase-like isoform X1 [K01201; EC 3.2.1.45]
  120420388: alpha-L-iduronidase [K01217; EC 3.2.1.76]
  120416306: alpha-N-acetylgalactosaminidase [K01204; EC 3.2.1.49]
  Naglu (120426480): alpha-N-acetylglucosaminidase [K01205; EC 3.2.1.50]
  120420435: beta-glucuronidase isoform X1 [K01195; EC 3.2.1.31]
  Fuca (120427617): putative alpha-L-fucosidase [K01206; EC 3.2.1.51]
  120424795: chitooligosaccharidolytic beta-N-acetylglucosaminidase-like isoform X1 [K12373; EC 3.2.1.52]
  120424808: chitooligosaccharidolytic beta-N-acetylglucosaminidase-like isoform X2 [K12373; EC 3.2.1.52]
  Hexo2 (120417097): chitooligosaccharidolytic beta-N-acetylglucosaminidase [K12373; EC 3.2.1.52]
  120418296: beta-hexosaminidase subunit beta-like [K12373; EC 3.2.1.52]
  120418303: beta-hexosaminidase subunit beta-like [K12373; EC 3.2.1.52]
  beta-Man (120415625): beta-mannosidase [K01192; EC 3.2.1.25]
  120420970: lysosomal alpha-mannosidase-like [K12311; EC 3.2.1.24]
  120420972: lysosomal alpha-mannosidase-like isoform X1 [K12311; EC 3.2.1.24]
  120424997: hyaluronidase Tab y 2.0101-like [K01197; EC 3.2.1.35]
  120416432: hyaluronidase Tab y 2.0101-like [K01197; EC 3.2.1.35]
  120416735: hyaluronidase Tab y 2.0101-like [K01197; EC 3.2.1.35]
  120425168: arylsulfatase B [K01135; EC 3.1.6.12]
  120425250: arylsulfatase B-like isoform X1 [K01135; EC 3.1.6.12]
  120425252: arylsulfatase B-like [K01135; EC 3.1.6.12]
  120419582: N-acetylglucosamine-6-sulfatase-like [K01137; EC 3.1.6.14]
  Ids (120423600): iduronate 2-sulfatase [K01136; EC 3.1.6.13]
  Sgsh (120426771): N-sulphoglucosamine sulphohydrolase [K01565; EC 3.10.1.1]
  120423553: lipase 1-like [K01052; EC 3.1.1.13]
  120423573: lipase 3-like [K01052; EC 3.1.1.13]
  120423583: lipase 1-like [K01052; EC 3.1.1.13]
  120423593: lipase 3-like [K01052; EC 3.1.1.13]
  120432028: lipase 3-like [K01052; EC 3.1.1.13]
  120422504: lipase 1-like [K01052; EC 3.1.1.13]
  120423521: lipase 3-like [K01052; EC 3.1.1.13]
  120423522: lipase 3-like [K01052; EC 3.1.1.13]
  120423523: lipase 1-like [K01052; EC 3.1.1.13]
  120412828: phospholipase A2 group XV-like [K06129; EC 3.1.1.5]
  120412833: phospholipase A2 group XV-like [K06129; EC 3.1.1.5]
  120412834: phospholipase A2 group XV-like [K06129; EC 3.1.1.5]
  120412845: phospholipase A2 group XV-like [K06129; EC 3.1.1.5]
  DNaseII (120417540): plancitoxin-1 [K01158; EC 3.1.22.1]
  120423958: testicular acid phosphatase homolog [K14410; EC 3.1.3.2]
  120423965: prostatic acid phosphatase-like isoform X2 [K14410; EC 3.1.3.2]
  120421118: testicular acid phosphatase homolog [K14410; EC 3.1.3.2]
  120422581: lysosomal acid phosphatase [K14410; EC 3.1.3.2]
  120416399: sphingomyelin phosphodiesterase-like [K12350; EC 3.1.4.12]
  120416410: sphingomyelin phosphodiesterase-like [K12350; EC 3.1.4.12]
  120416411: sphingomyelin phosphodiesterase-like [K12350; EC 3.1.4.12]
  120416412: sphingomyelin phosphodiesterase-like [K12350; EC 3.1.4.12]
  120416413: sphingomyelin phosphodiesterase 1-like [K12350; EC 3.1.4.12]
  120416814: sphingomyelin phosphodiesterase isoform X1 [K12350; EC 3.1.4.12]
  120420338: N(4)-(Beta-N-acetylglucosaminyl)-L-asparaginase- like [K01444; EC 3.5.1.26]
  Sap-r (120423868): uncharacterized protein LOC120423868 [K12382]
  120416187: uncharacterized protein LOC120416187 [K12383]
  120416193: uncharacterized protein LOC120416193 [K12383]
  120416195: uncharacterized protein LOC120416195 [K12383]
  120416197: uncharacterized protein LOC120416197 [K12383]
  Ppt2 (120416875): lysosomal thioesterase PPT2 homolog [K01074; EC 3.1.2.22]
  Ppt1 (120417102): palmitoyl-protein thioesterase 1 [K01074; EC 3.1.2.22]
  120427864: lysosome-associated membrane glycoprotein 2-like [K06528]
  120425191: CD63 antigen-like [K06497]
  120418978: CD63 antigen-like [K06497]
  120419556: CD63 antigen-like [K06497]
  120419560: tetraspanin-6-like [K06497]
  120412807: CD63 antigen [K06497]
  120412842: CD63 antigen [K06497]
  Snmp2 (120423009): sensory neuron membrane protein 2 isoform X1 [K12384]
  Npc1b (120429176): NPC intracellular cholesterol transporter 1 homolog 1b [K12385]
  Npc1a (120422000): NPC intracellular cholesterol transporter 1 isoform X1 [K12385]
  Npc2f (120423533): NPC intracellular cholesterol transporter 2 [K13443]
  120423537: NPC intracellular cholesterol transporter 2-like [K13443]
  120423538: uncharacterized protein LOC120423538 [K13443]
  120423539: uncharacterized protein LOC120423539 [K13443]
  120423540: NPC intracellular cholesterol transporter 2 homolog a-like [K13443]
  120423541: mite group 2 allergen Gly d 2.02-like [K13443]
  120423542: uncharacterized protein LOC120423542 [K13443]
  120423543: NPC intracellular cholesterol transporter 2-like [K13443]
  120423544: uncharacterized protein LOC120423544 [K13443]
  120423545: mite group 2 allergen Lep d 2-like [K13443]
  120423546: uncharacterized protein LOC120423546 [K13443]
  120423550: NPC intracellular cholesterol transporter 2-like [K13443]
  120423887: ecdysteroid-regulated 16 kDa protein-like [K13443]
  120423899: MD-2-related lipid-recognition protein-like [K13443]
  Npc2a (120415200): NPC intracellular cholesterol transporter 2 homolog a [K13443]
  120426420: NPC intracellular cholesterol transporter 2 homolog a-like [K13443]
  120428772: NPC intracellular cholesterol transporter 2 homolog a-like [K13443]
  120420257: NPC intracellular cholesterol transporter 2-like [K13443]
  120420559: NPC intracellular cholesterol transporter 2 homolog a-like [K13443]
  Npc2b (120431672): ecdysteroid-regulated 16 kDa protein [K13443]
  120431980: NPC intracellular cholesterol transporter 2-like [K13443]
  120422041: NPC intracellular cholesterol transporter 2-like [K13443]
  120420730: uncharacterized protein LOC120420730 [K12386]
  120430963: cystinosin homolog isoform X1 [K12386]
  Picot (120423682): putative inorganic phosphate cotransporter isoform X1 [K12301]
  120417648: putative inorganic phosphate cotransporter isoform X1 [K12301]
  120412460: putative inorganic phosphate cotransporter [K12301]
  120431050: adipocyte plasma membrane-associated protein Hemomucin [K06546]
  Cln3 (120425750): battenin [K12389]
  120423732: major facilitator superfamily domain-containing protein 8-like isoform X1 [K12307]
  120423736: major facilitator superfamily domain-containing protein 8-like [K12307]
  Hgsnat (120431060): heparan-alpha-glucosaminide N-acetyltransferase [K10532; EC 2.3.1.78]
  120426022: formylglycine-generating enzyme [K13444; EC 1.8.3.7]
  Gnptab (120423893): N-acetylglucosamine-1-phosphotransferase subunits alpha/beta [K08239; EC 2.7.8.17]
  Lerp (120432354): cation-independent mannose-6-phosphate receptor isoform X1 [K06564]
  Chc (120427315): clathrin heavy chain [K04646]
  120418668: AP-1 complex subunit gamma-1-like isoform X1 [K12391]
  AP-1gamma (120432427): AP-1 complex subunit gamma-1 isoform X1 [K12391]
  AP-1-2beta (120427993): AP-1 complex subunit beta-1 isoform X1 [K12392]
  AP-1mu (120426100): AP-1 complex subunit mu-1 [K12393]
  AP-1sigma (120427252): AP-1 complex subunit sigma-2 isoform X1 [K12394]
  garnet (120424287): AP-3 complex subunit delta [K12396]
  120429566: AP-3 complex subunit mu-1-like isoform X1 [K12398]
  120431793: AP-3 complex subunit mu-1-like [K12398]
  or (120425588): AP-3 complex subunit sigma-2 [K12399]
  Gga (120419606): ADP-ribosylation factor-binding protein GGA1 [K12404]
  120413412: LITAF domain-containing protein [K19363]
  120423124: lipopolysaccharide-induced tumor necrosis factor-alpha factor homolog [K19363]
  120423136: lipopolysaccharide-induced tumor necrosis factor-alpha factor homolog [K19363]
  120423141: lipopolysaccharide-induced tumor necrosis factor-alpha factor homolog isoform X1 [K19363]

This pathway is Lysosome - Culex pipiens pallens (northern house mosquito).
KEGG pathway cpii04142
Class: Cellular Processes > Transport and catabolism
